Pathway: lactic acidosis pathway
Species: Chlorocebus sabaeus
Database: Rat Genome Database Pathway Ontology annotations
Description: An acidosis caused by alteration in lactic acid metabolism.
Identifier: PW:0002548
Parent terms: is a acidosis pathway
Evidence codes: ISO sequence orthology

Genes annotated directly: ISO from SMPDB (5):
AARS1, AARS2, AGXT, GPT, PC
